A KEGG organism pathway
Organism: Ferrimonas balearica (Prokaryotes > Bacteria > other Gammaproteobacteria > Ferrimonas)
Projected from a reference pathway through KEGG orthologs, so not all of it need apply to this organism.

Reactions
- D-Glucose 1-phosphate => UDP-glucose. UTP + D-Glucose 1-phosphate <=> Diphosphate + UDP-glucose (R00289, EC 2.7.7.9). Catalysed by UTP--glucose-1-phosphate uridylyltransferase: Fbal_1118, Fbal_1086, Fbal_0441.
- D-Glucose 1-phosphate <=> D-Glucose 6-phosphate (R08639, EC 5.4.2.2). Catalysed by phosphoglucomutase: Fbal_2366.
- D-Glucose => D-Glucose 6-phosphate. ATP + D-Glucose <=> ADP + D-Glucose 6-phosphate (R00299, EC 2.7.1.2). Catalysed by glucokinase: Fbal_1106.
- D-Glucose 6-phosphate <=> D-Fructose 6-phosphate (R00771, EC 5.3.1.9). Catalysed by glucose-6-phosphate isomerase: Fbal_0773.
- alpha,alpha-Trehalose => alpha,alpha'-Trehalose 6-phosphate. alpha,alpha-Trehalose + Protein N(pi)-phospho-L-histidine <=> alpha,alpha'-Trehalose 6-phosphate + Protein histidine (R02780, EC 2.7.1.201). Catalysed by sugar PTS system EIIA component: Fbal_2428.
- Maltose => D-Glucose. Maltose + H2O <=> 2 D-Glucose (R00028, EC 3.2.1.20). Catalysed by alpha-glucosidase: Fbal_1095.
- Maltose => Maltose 6'-phosphate. Protein N(pi)-phospho-L-histidine + Maltose <=> Protein histidine + Maltose 6'-phosphate (R04111, EC 2.7.1.208). Catalysed by sugar PTS system EIIA component: Fbal_2428.
- Sucrose => D-Glucose + D-Fructose. Sucrose + H2O <=> D-Fructose + D-Glucose (R00801, EC 3.2.1.20). Catalysed by alpha-glucosidase: Fbal_1095.
- D-Fructose => D-Fructose 6-phosphate. ATP + D-Fructose <=> ADP + D-Fructose 6-phosphate (R00760, EC 2.7.1.4). Catalysed by fructokinase: Fbal_1113.
- Sucrose <=> D-Fructose + D-Glucose 1-phosphate. Sucrose + Orthophosphate <=> D-Fructose + D-Glucose 1-phosphate (R00803, EC 2.4.1.7). Catalysed by sucrose phosphorylase: Fbal_3157.

This pathway is Starch and sucrose metabolism - Ferrimonas balearica.
KEGG pathway fbl00500
Class: Metabolism > Carbohydrate metabolism
